Cellular respiration > oxidative phosphorylation > cytochrome c oxidase complex > accessory assembly components > component COX14
Eragrostis curvula, MapMan bin assignment (PLAZA 5.0)

Identifier: 2.4.5.2.2
Parent bin: Cellular respiration > oxidative phosphorylation > cytochrome c oxidase complex > accessory assembly components

Genes assigned to this bin (2):
- EJB05_51516
- EJB05_03777
